Glycerophospholipid metabolism in Saccharomyces cerevisiae S288C (part 3 of 10)
Subsystem of ecYeastGEM_batch (ecModels, model), a genome-scale metabolic model of Saccharomyces cerevisiae S288C. It holds 1019 reactions and 41 genes.

222. PS decarboxylase (1-18:1, 2-18:1), Golgi membrane (No1)
   phosphatidyl-L-serine (1-18:1, 2-18:1) [Golgi membrane] + 0.0052083 prot_P53037 [cytoplasm] => CO2 [Golgi membrane] + phosphatidylethanolamine (1-18:1, 2-18:1) [Golgi membrane]
   Genes: PSD2 [YGR170W]

223. PS decarboxylase (1-16:0, 2-16:1), vacuolar membrane (No1)
   phosphatidyl-L-serine (1-16:0, 2-16:1) [vacuolar membrane] + 0.0052083 prot_P53037 [cytoplasm] => CO2 [vacuolar membrane] + phosphatidylethanolamine (1-16:0, 2-16:1) [vacuolar membrane]
   Genes: PSD2 [YGR170W]

224. PS decarboxylase (1-16:1, 2-16:1), vacuolar membrane (No1)
   phosphatidyl-L-serine (1-16:1, 2-16:1) [vacuolar membrane] + 0.0052083 prot_P53037 [cytoplasm] => CO2 [vacuolar membrane] + phosphatidylethanolamine (1-16:1, 2-16:1) [vacuolar membrane]
   Genes: PSD2 [YGR170W]

225. PS decarboxylase (1-18:0, 2-16:1), vacuolar membrane (No1)
   phosphatidyl-L-serine (1-18:0, 2-16:1) [vacuolar membrane] + 0.0052083 prot_P53037 [cytoplasm] => CO2 [vacuolar membrane] + phosphatidylethanolamine (1-18:0, 2-16:1) [vacuolar membrane]
   Genes: PSD2 [YGR170W]

226. PS decarboxylase (1-18:1, 2-16:1), vacuolar membrane (No1)
   phosphatidyl-L-serine (1-18:1, 2-16:1) [vacuolar membrane] + 0.0052083 prot_P53037 [cytoplasm] => CO2 [vacuolar membrane] + phosphatidylethanolamine (1-18:1, 2-16:1) [vacuolar membrane]
   Genes: PSD2 [YGR170W]

227. PS decarboxylase (1-16:0, 2-18:1), vacuolar membrane (No1)
   phosphatidyl-L-serine (1-16:0, 2-18:1) [vacuolar membrane] + 0.0052083 prot_P53037 [cytoplasm] => CO2 [vacuolar membrane] + phosphatidylethanolamine (1-16:0, 2-18:1) [vacuolar membrane]
   Genes: PSD2 [YGR170W]

228. PS decarboxylase (1-16:1, 2-18:1), vacuolar membrane (No1)
   phosphatidyl-L-serine (1-16:1, 2-18:1) [vacuolar membrane] + 0.0052083 prot_P53037 [cytoplasm] => CO2 [vacuolar membrane] + phosphatidylethanolamine (1-16:1, 2-18:1) [vacuolar membrane]
   Genes: PSD2 [YGR170W]

229. PS decarboxylase (1-18:0, 2-18:1), vacuolar membrane (No1)
   phosphatidyl-L-serine (1-18:0, 2-18:1) [vacuolar membrane] + 0.0052083 prot_P53037 [cytoplasm] => CO2 [vacuolar membrane] + phosphatidylethanolamine (1-18:0, 2-18:1) [vacuolar membrane]
   Genes: PSD2 [YGR170W]

230. PS decarboxylase (1-18:1, 2-18:1), vacuolar membrane (No1)
   phosphatidyl-L-serine (1-18:1, 2-18:1) [vacuolar membrane] + 0.0052083 prot_P53037 [cytoplasm] => CO2 [vacuolar membrane] + phosphatidylethanolamine (1-18:1, 2-18:1) [vacuolar membrane]
   Genes: PSD2 [YGR170W]

231. PC phospholipase B (1-16:0, 2-16:1), cell envelope (No1)
   phosphatidylcholine (1-16:0, 2-16:1) [cell envelope] + H2O [cell envelope] + 2.6168e-07 prot_P39105 [cytoplasm] => H+ [cell envelope] + 1-acylglycerophosphocholine (16:0) [cell envelope] + palmitoleate [cell envelope]
   Genes: PLB1 [YMR008C]

232. LPC phospholipase B (16:0), cell envelope (No1)
   H2O [cell envelope] + 1-acylglycerophosphocholine (16:0) [cell envelope] + 2.6168e-07 prot_P39105 [cytoplasm] => H+ [cell envelope] + sn-glycero-3-phosphocholine [cell envelope] + palmitate [cell envelope]
   Genes: PLB1 [YMR008C]

233. PC phospholipase B (1-16:1, 2-16:1), cell envelope (No1)
   H2O [cell envelope] + phosphatidylcholine (1-16:1, 2-16:1) [cell envelope] + 2.6168e-07 prot_P39105 [cytoplasm] => H+ [cell envelope] + palmitoleate [cell envelope] + 1-acylglycerophosphocholine (16:1) [cell envelope]
   Genes: PLB1 [YMR008C]

234. LPC phospholipase B (16:1), cell envelope (No1)
   H2O [cell envelope] + 1-acylglycerophosphocholine (16:1) [cell envelope] + 2.6168e-07 prot_P39105 [cytoplasm] => H+ [cell envelope] + sn-glycero-3-phosphocholine [cell envelope] + palmitoleate [cell envelope]
   Genes: PLB1 [YMR008C]

235. PC phospholipase B (1-18:0, 2-16:1), cell envelope (No1)
   H2O [cell envelope] + phosphatidylcholine (1-18:0, 2-16:1) [cell envelope] + 2.6168e-07 prot_P39105 [cytoplasm] => H+ [cell envelope] + palmitoleate [cell envelope] + 1-acylglycerophosphocholine (18:0) [cell envelope]
   Genes: PLB1 [YMR008C]

236. LPC phospholipase B (18:0), cell envelope (No1)
   H2O [cell envelope] + 1-acylglycerophosphocholine (18:0) [cell envelope] + 2.6168e-07 prot_P39105 [cytoplasm] => H+ [cell envelope] + sn-glycero-3-phosphocholine [cell envelope] + stearate [cell envelope]
   Genes: PLB1 [YMR008C]

237. PC phospholipase B (1-18:1, 2-16:1), cell envelope (No1)
   H2O [cell envelope] + phosphatidylcholine (1-18:1, 2-16:1) [cell envelope] + 2.6168e-07 prot_P39105 [cytoplasm] => H+ [cell envelope] + palmitoleate [cell envelope] + 1-acylglycerophosphocholine (18:1) [cell envelope]
   Genes: PLB1 [YMR008C]

238. LPC phospholipase B (18:1), cell envelope (No1)
   H2O [cell envelope] + 1-acylglycerophosphocholine (18:1) [cell envelope] + 2.6168e-07 prot_P39105 [cytoplasm] => H+ [cell envelope] + sn-glycero-3-phosphocholine [cell envelope] + oleate [cell envelope]
   Genes: PLB1 [YMR008C]

239. PC phospholipase B (1-16:0, 2-18:1), cell envelope (No1)
   H2O [cell envelope] + phosphatidylcholine (1-16:0, 2-18:1) [cell envelope] + 2.6168e-07 prot_P39105 [cytoplasm] => H+ [cell envelope] + 1-acylglycerophosphocholine (16:0) [cell envelope] + oleate [cell envelope]
   Genes: PLB1 [YMR008C]

240. PC phospholipase B (1-16:1, 2-18:1), cell envelope (No1)
   H2O [cell envelope] + phosphatidylcholine (1-16:1, 2-18:1) [cell envelope] + 2.6168e-07 prot_P39105 [cytoplasm] => H+ [cell envelope] + 1-acylglycerophosphocholine (16:1) [cell envelope] + oleate [cell envelope]
   Genes: PLB1 [YMR008C]

241. PC phospholipase B (1-18:0, 2-18:1), cell envelope (No1)
   H2O [cell envelope] + phosphatidylcholine (1-18:0, 2-18:1) [cell envelope] + 2.6168e-07 prot_P39105 [cytoplasm] => H+ [cell envelope] + 1-acylglycerophosphocholine (18:0) [cell envelope] + oleate [cell envelope]
   Genes: PLB1 [YMR008C]

242. PC phospholipase B (1-18:1, 2-18:1), cell envelope (No1)
   H2O [cell envelope] + phosphatidylcholine (1-18:1, 2-18:1) [cell envelope] + 2.6168e-07 prot_P39105 [cytoplasm] => H+ [cell envelope] + 1-acylglycerophosphocholine (18:1) [cell envelope] + oleate [cell envelope]
   Genes: PLB1 [YMR008C]

243. PE phospholipase B (1-16:0, 2-16:1), cell envelope (arm)
   H2O + phosphatidylethanolamine (1-16:0, 2-16:1) => pmet_r_3046  (cell envelope)
   Genes: PLB2 [YMR006C] or PLB1 [YMR008C]

244. PE phospholipase B (1-16:0, 2-16:1), cell envelope (No1)
   pmet_r_3046 [cell envelope] + 2.6168e-07 prot_Q03674 [cytoplasm] => H+ [cell envelope] + palmitoleate [cell envelope] + 1-acylglycerophosphoethanolamine (16:0) [cell envelope]
   Genes: PLB2 [YMR006C]

245. LPE phospholipase B (16:0), cell envelope (arm)
   H2O + 1-acylglycerophosphoethanolamine (16:0) => pmet_r_3054  (cell envelope)
   Genes: PLB2 [YMR006C] or PLB1 [YMR008C]

246. LPE phospholipase B (16:0), cell envelope (No1)
   2.6168e-07 prot_Q03674 [cytoplasm] + pmet_r_3054 [cell envelope] => H+ [cell envelope] + palmitate [cell envelope] + sn-glycero-3-phosphoethanolamine [cell envelope]
   Genes: PLB2 [YMR006C]

247. LPE phospholipase B (16:0), cell envelope (No2)
   2.6168e-07 prot_P39105 [cytoplasm] + pmet_r_3054 [cell envelope] => H+ [cell envelope] + palmitate [cell envelope] + sn-glycero-3-phosphoethanolamine [cell envelope]
   Genes: PLB1 [YMR008C]

248. PE phospholipase B (1-16:0, 2-16:1), cell envelope (No2)
   2.6168e-07 prot_P39105 [cytoplasm] + pmet_r_3046 [cell envelope] => H+ [cell envelope] + palmitoleate [cell envelope] + 1-acylglycerophosphoethanolamine (16:0) [cell envelope]
   Genes: PLB1 [YMR008C]

249. PE phospholipase B (1-16:1, 2-16:1), cell envelope (arm)
   H2O + phosphatidylethanolamine (1-16:1, 2-16:1) => pmet_r_3047  (cell envelope)
   Genes: PLB2 [YMR006C] or PLB1 [YMR008C]

250. PE phospholipase B (1-16:1, 2-16:1), cell envelope (No1)
   2.6168e-07 prot_Q03674 [cytoplasm] + pmet_r_3047 [cell envelope] => H+ [cell envelope] + palmitoleate [cell envelope] + 1-acylglycerophosphoethanolamine (16:1) [cell envelope]
   Genes: PLB2 [YMR006C]

251. LPE phospholipase B (16:1), cell envelope (arm)
   H2O + 1-acylglycerophosphoethanolamine (16:1) => pmet_r_3055  (cell envelope)
   Genes: PLB2 [YMR006C] or PLB1 [YMR008C]

252. LPE phospholipase B (16:1), cell envelope (No1)
   2.6168e-07 prot_Q03674 [cytoplasm] + pmet_r_3055 [cell envelope] => H+ [cell envelope] + palmitoleate [cell envelope] + sn-glycero-3-phosphoethanolamine [cell envelope]
   Genes: PLB2 [YMR006C]

253. LPE phospholipase B (16:1), cell envelope (No2)
   2.6168e-07 prot_P39105 [cytoplasm] + pmet_r_3055 [cell envelope] => H+ [cell envelope] + palmitoleate [cell envelope] + sn-glycero-3-phosphoethanolamine [cell envelope]
   Genes: PLB1 [YMR008C]

254. PE phospholipase B (1-16:1, 2-16:1), cell envelope (No2)
   2.6168e-07 prot_P39105 [cytoplasm] + pmet_r_3047 [cell envelope] => H+ [cell envelope] + palmitoleate [cell envelope] + 1-acylglycerophosphoethanolamine (16:1) [cell envelope]
   Genes: PLB1 [YMR008C]

255. PE phospholipase B (1-18:0, 2-16:1), cell envelope (arm)
   H2O + phosphatidylethanolamine (1-18:0, 2-16:1) => pmet_r_3048  (cell envelope)
   Genes: PLB2 [YMR006C] or PLB1 [YMR008C]

256. PE phospholipase B (1-18:0, 2-16:1), cell envelope (No1)
   2.6168e-07 prot_Q03674 [cytoplasm] + pmet_r_3048 [cell envelope] => H+ [cell envelope] + palmitoleate [cell envelope] + 1-acylglycerophosphoethanolamine (18:0) [cell envelope]
   Genes: PLB2 [YMR006C]

257. LPE phospholipase B (18:0), cell envelope (arm)
   H2O + 1-acylglycerophosphoethanolamine (18:0) => pmet_r_3056  (cell envelope)
   Genes: PLB2 [YMR006C] or PLB1 [YMR008C]

258. LPE phospholipase B (18:0), cell envelope (No1)
   2.6168e-07 prot_Q03674 [cytoplasm] + pmet_r_3056 [cell envelope] => H+ [cell envelope] + stearate [cell envelope] + sn-glycero-3-phosphoethanolamine [cell envelope]
   Genes: PLB2 [YMR006C]

259. LPE phospholipase B (18:0), cell envelope (No2)
   2.6168e-07 prot_P39105 [cytoplasm] + pmet_r_3056 [cell envelope] => H+ [cell envelope] + stearate [cell envelope] + sn-glycero-3-phosphoethanolamine [cell envelope]
   Genes: PLB1 [YMR008C]

260. PE phospholipase B (1-18:0, 2-16:1), cell envelope (No2)
   2.6168e-07 prot_P39105 [cytoplasm] + pmet_r_3048 [cell envelope] => H+ [cell envelope] + palmitoleate [cell envelope] + 1-acylglycerophosphoethanolamine (18:0) [cell envelope]
   Genes: PLB1 [YMR008C]

261. PE phospholipase B (1-18:1, 2-16:1), cell envelope (arm)
   H2O + phosphatidylethanolamine (1-18:1, 2-16:1) => pmet_r_3049  (cell envelope)
   Genes: PLB2 [YMR006C] or PLB1 [YMR008C]

262. PE phospholipase B (1-18:1, 2-16:1), cell envelope (No1)
   2.6168e-07 prot_Q03674 [cytoplasm] + pmet_r_3049 [cell envelope] => H+ [cell envelope] + palmitoleate [cell envelope] + 1-acylglycerophosphoethanolamine (18:1) [cell envelope]
   Genes: PLB2 [YMR006C]

263. LPE phospholipase B (18:1), cell envelope (arm)
   H2O + 1-acylglycerophosphoethanolamine (18:1) => pmet_r_3057  (cell envelope)
   Genes: PLB2 [YMR006C] or PLB1 [YMR008C]

264. LPE phospholipase B (18:1), cell envelope (No1)
   2.6168e-07 prot_Q03674 [cytoplasm] + pmet_r_3057 [cell envelope] => H+ [cell envelope] + oleate [cell envelope] + sn-glycero-3-phosphoethanolamine [cell envelope]
   Genes: PLB2 [YMR006C]

265. LPE phospholipase B (18:1), cell envelope (No2)
   2.6168e-07 prot_P39105 [cytoplasm] + pmet_r_3057 [cell envelope] => H+ [cell envelope] + oleate [cell envelope] + sn-glycero-3-phosphoethanolamine [cell envelope]
   Genes: PLB1 [YMR008C]

266. PE phospholipase B (1-18:1, 2-16:1), cell envelope (No2)
   2.6168e-07 prot_P39105 [cytoplasm] + pmet_r_3049 [cell envelope] => H+ [cell envelope] + palmitoleate [cell envelope] + 1-acylglycerophosphoethanolamine (18:1) [cell envelope]
   Genes: PLB1 [YMR008C]

267. PE phospholipase B (1-16:0, 2-18:1), cell envelope (arm)
   H2O + phosphatidylethanolamine (1-16:0, 2-18:1) => pmet_r_3050  (cell envelope)
   Genes: PLB2 [YMR006C] or PLB1 [YMR008C]

268. PE phospholipase B (1-16:0, 2-18:1), cell envelope (No1)
   2.6168e-07 prot_Q03674 [cytoplasm] + pmet_r_3050 [cell envelope] => H+ [cell envelope] + oleate [cell envelope] + 1-acylglycerophosphoethanolamine (16:0) [cell envelope]
   Genes: PLB2 [YMR006C]

269. PE phospholipase B (1-16:0, 2-18:1), cell envelope (No2)
   2.6168e-07 prot_P39105 [cytoplasm] + pmet_r_3050 [cell envelope] => H+ [cell envelope] + oleate [cell envelope] + 1-acylglycerophosphoethanolamine (16:0) [cell envelope]
   Genes: PLB1 [YMR008C]

270. PE phospholipase B (1-16:1, 2-18:1), cell envelope (arm)
   H2O + phosphatidylethanolamine (1-16:1, 2-18:1) => pmet_r_3051  (cell envelope)
   Genes: PLB2 [YMR006C] or PLB1 [YMR008C]

271. PE phospholipase B (1-16:1, 2-18:1), cell envelope (No1)
   2.6168e-07 prot_Q03674 [cytoplasm] + pmet_r_3051 [cell envelope] => H+ [cell envelope] + oleate [cell envelope] + 1-acylglycerophosphoethanolamine (16:1) [cell envelope]
   Genes: PLB2 [YMR006C]

272. PE phospholipase B (1-16:1, 2-18:1), cell envelope (No2)
   2.6168e-07 prot_P39105 [cytoplasm] + pmet_r_3051 [cell envelope] => H+ [cell envelope] + oleate [cell envelope] + 1-acylglycerophosphoethanolamine (16:1) [cell envelope]
   Genes: PLB1 [YMR008C]

273. PE phospholipase B (1-18:0, 2-18:1), cell envelope (arm)
   H2O + phosphatidylethanolamine (1-18:0, 2-18:1) => pmet_r_3052  (cell envelope)
   Genes: PLB2 [YMR006C] or PLB1 [YMR008C]

274. PE phospholipase B (1-18:0, 2-18:1), cell envelope (No1)
   2.6168e-07 prot_Q03674 [cytoplasm] + pmet_r_3052 [cell envelope] => H+ [cell envelope] + oleate [cell envelope] + 1-acylglycerophosphoethanolamine (18:0) [cell envelope]
   Genes: PLB2 [YMR006C]

275. PE phospholipase B (1-18:0, 2-18:1), cell envelope (No2)
   2.6168e-07 prot_P39105 [cytoplasm] + pmet_r_3052 [cell envelope] => H+ [cell envelope] + oleate [cell envelope] + 1-acylglycerophosphoethanolamine (18:0) [cell envelope]
   Genes: PLB1 [YMR008C]

276. PE phospholipase B (1-18:1, 2-18:1), cell envelope (arm)
   H2O + phosphatidylethanolamine (1-18:1, 2-18:1) => pmet_r_3053  (cell envelope)
   Genes: PLB2 [YMR006C] or PLB1 [YMR008C]

277. PE phospholipase B (1-18:1, 2-18:1), cell envelope (No1)
   2.6168e-07 prot_Q03674 [cytoplasm] + pmet_r_3053 [cell envelope] => H+ [cell envelope] + oleate [cell envelope] + 1-acylglycerophosphoethanolamine (18:1) [cell envelope]
   Genes: PLB2 [YMR006C]

278. PE phospholipase B (1-18:1, 2-18:1), cell envelope (No2)
   2.6168e-07 prot_P39105 [cytoplasm] + pmet_r_3053 [cell envelope] => H+ [cell envelope] + oleate [cell envelope] + 1-acylglycerophosphoethanolamine (18:1) [cell envelope]
   Genes: PLB1 [YMR008C]

279. PS phospholipase B (1-16:0, 2-16:1), cell envelope (arm)
   H2O + phosphatidyl-L-serine (1-16:0, 2-16:1) => pmet_r_3058  (cell envelope)
   Genes: PLB2 [YMR006C] or PLB3 [YOL011W]

280. PS phospholipase B (1-16:0, 2-16:1), cell envelope (No1)
   2.6168e-07 prot_Q03674 [cytoplasm] + pmet_r_3058 [cell envelope] => H+ [cell envelope] + palmitoleate [cell envelope] + 1-acylglycerophosphoserine (16:0) [cell envelope]
   Genes: PLB2 [YMR006C]

281. LPS phospholipase B (16:0), cell envelope (arm)
   H2O + 1-acylglycerophosphoserine (16:0) => pmet_r_3066  (cell envelope)
   Genes: PLB2 [YMR006C] or PLB3 [YOL011W]

282. LPS phospholipase B (16:0), cell envelope (No1)
   2.6168e-07 prot_Q03674 [cytoplasm] + pmet_r_3066 [cell envelope] => H+ [cell envelope] + palmitate [cell envelope] + sn-glycero-3-phosphoserine [cell envelope]
   Genes: PLB2 [YMR006C]

283. LPS phospholipase B (16:0), cell envelope (No2)
   2.6168e-07 prot_Q08108 [cytoplasm] + pmet_r_3066 [cell envelope] => H+ [cell envelope] + palmitate [cell envelope] + sn-glycero-3-phosphoserine [cell envelope]
   Genes: PLB3 [YOL011W]

284. PS phospholipase B (1-16:0, 2-16:1), cell envelope (No2)
   pmet_r_3058 [cell envelope] + 2.6168e-07 prot_Q08108 [cytoplasm] => H+ [cell envelope] + palmitoleate [cell envelope] + 1-acylglycerophosphoserine (16:0) [cell envelope]
   Genes: PLB3 [YOL011W]

285. PS phospholipase B (1-16:1, 2-16:1), cell envelope (arm)
   H2O + phosphatidyl-L-serine (1-16:1, 2-16:1) => pmet_r_3059  (cell envelope)
   Genes: PLB2 [YMR006C] or PLB3 [YOL011W]

286. PS phospholipase B (1-16:1, 2-16:1), cell envelope (No1)
   2.6168e-07 prot_Q03674 [cytoplasm] + pmet_r_3059 [cell envelope] => H+ [cell envelope] + palmitoleate [cell envelope] + 1-acylglycerophosphoserine (16:1) [cell envelope]
   Genes: PLB2 [YMR006C]

287. LPS phospholipase B (16:1), cell envelope (arm)
   H2O + 1-acylglycerophosphoserine (16:1) => pmet_r_3067  (cell envelope)
   Genes: PLB2 [YMR006C] or PLB3 [YOL011W]

288. LPS phospholipase B (16:1), cell envelope (No1)
   2.6168e-07 prot_Q03674 [cytoplasm] + pmet_r_3067 [cell envelope] => H+ [cell envelope] + palmitoleate [cell envelope] + sn-glycero-3-phosphoserine [cell envelope]
   Genes: PLB2 [YMR006C]

289. LPS phospholipase B (16:1), cell envelope (No2)
   2.6168e-07 prot_Q08108 [cytoplasm] + pmet_r_3067 [cell envelope] => H+ [cell envelope] + palmitoleate [cell envelope] + sn-glycero-3-phosphoserine [cell envelope]
   Genes: PLB3 [YOL011W]

290. PS phospholipase B (1-16:1, 2-16:1), cell envelope (No2)
   2.6168e-07 prot_Q08108 [cytoplasm] + pmet_r_3059 [cell envelope] => H+ [cell envelope] + palmitoleate [cell envelope] + 1-acylglycerophosphoserine (16:1) [cell envelope]
   Genes: PLB3 [YOL011W]

291. PS phospholipase B (1-18:0, 2-16:1), cell envelope (arm)
   H2O + phosphatidyl-L-serine (1-18:0, 2-16:1) => pmet_r_3060  (cell envelope)
   Genes: PLB2 [YMR006C] or PLB3 [YOL011W]

292. PS phospholipase B (1-18:0, 2-16:1), cell envelope (No1)
   2.6168e-07 prot_Q03674 [cytoplasm] + pmet_r_3060 [cell envelope] => H+ [cell envelope] + palmitoleate [cell envelope] + 1-acylglycerophosphoserine (18:0) [cell envelope]
   Genes: PLB2 [YMR006C]

293. LPS phospholipase B (18:0), cell envelope (arm)
   H2O + 1-acylglycerophosphoserine (18:0) => pmet_r_3068  (cell envelope)
   Genes: PLB2 [YMR006C] or PLB3 [YOL011W]

294. LPS phospholipase B (18:0), cell envelope (No1)
   2.6168e-07 prot_Q03674 [cytoplasm] + pmet_r_3068 [cell envelope] => H+ [cell envelope] + stearate [cell envelope] + sn-glycero-3-phosphoserine [cell envelope]
   Genes: PLB2 [YMR006C]

295. LPS phospholipase B (18:0), cell envelope (No2)
   2.6168e-07 prot_Q08108 [cytoplasm] + pmet_r_3068 [cell envelope] => H+ [cell envelope] + stearate [cell envelope] + sn-glycero-3-phosphoserine [cell envelope]
   Genes: PLB3 [YOL011W]

296. PS phospholipase B (1-18:0, 2-16:1), cell envelope (No2)
   2.6168e-07 prot_Q08108 [cytoplasm] + pmet_r_3060 [cell envelope] => H+ [cell envelope] + palmitoleate [cell envelope] + 1-acylglycerophosphoserine (18:0) [cell envelope]
   Genes: PLB3 [YOL011W]

297. PS phospholipase B (1-18:1, 2-16:1), cell envelope (arm)
   H2O + phosphatidyl-L-serine (1-18:1, 2-16:1) => pmet_r_3061  (cell envelope)
   Genes: PLB2 [YMR006C] or PLB3 [YOL011W]

298. PS phospholipase B (1-18:1, 2-16:1), cell envelope (No1)
   2.6168e-07 prot_Q03674 [cytoplasm] + pmet_r_3061 [cell envelope] => H+ [cell envelope] + palmitoleate [cell envelope] + 1-acylglycerophosphoserine (18:1) [cell envelope]
   Genes: PLB2 [YMR006C]

299. LPS phospholipase B (18:1), cell envelope (arm)
   H2O + 1-acylglycerophosphoserine (18:1) => pmet_r_3069  (cell envelope)
   Genes: PLB2 [YMR006C] or PLB3 [YOL011W]

300. LPS phospholipase B (18:1), cell envelope (No1)
   2.6168e-07 prot_Q03674 [cytoplasm] + pmet_r_3069 [cell envelope] => H+ [cell envelope] + oleate [cell envelope] + sn-glycero-3-phosphoserine [cell envelope]
   Genes: PLB2 [YMR006C]

301. LPS phospholipase B (18:1), cell envelope (No2)
   2.6168e-07 prot_Q08108 [cytoplasm] + pmet_r_3069 [cell envelope] => H+ [cell envelope] + oleate [cell envelope] + sn-glycero-3-phosphoserine [cell envelope]
   Genes: PLB3 [YOL011W]

302. PS phospholipase B (1-18:1, 2-16:1), cell envelope (No2)
   2.6168e-07 prot_Q08108 [cytoplasm] + pmet_r_3061 [cell envelope] => H+ [cell envelope] + palmitoleate [cell envelope] + 1-acylglycerophosphoserine (18:1) [cell envelope]
   Genes: PLB3 [YOL011W]

303. PS phospholipase B (1-16:0, 2-18:1), cell envelope (arm)
   H2O + phosphatidyl-L-serine (1-16:0, 2-18:1) => pmet_r_3062  (cell envelope)
   Genes: PLB2 [YMR006C] or PLB3 [YOL011W]

304. PS phospholipase B (1-16:0, 2-18:1), cell envelope (No1)
   2.6168e-07 prot_Q03674 [cytoplasm] + pmet_r_3062 [cell envelope] => H+ [cell envelope] + oleate [cell envelope] + 1-acylglycerophosphoserine (16:0) [cell envelope]
   Genes: PLB2 [YMR006C]

305. PS phospholipase B (1-16:0, 2-18:1), cell envelope (No2)
   2.6168e-07 prot_Q08108 [cytoplasm] + pmet_r_3062 [cell envelope] => H+ [cell envelope] + oleate [cell envelope] + 1-acylglycerophosphoserine (16:0) [cell envelope]
   Genes: PLB3 [YOL011W]

306. PS phospholipase B (1-16:1, 2-18:1), cell envelope (arm)
   H2O + phosphatidyl-L-serine (1-16:1, 2-18:1) => pmet_r_3063  (cell envelope)
   Genes: PLB2 [YMR006C] or PLB3 [YOL011W]

307. PS phospholipase B (1-16:1, 2-18:1), cell envelope (No1)
   2.6168e-07 prot_Q03674 [cytoplasm] + pmet_r_3063 [cell envelope] => H+ [cell envelope] + oleate [cell envelope] + 1-acylglycerophosphoserine (16:1) [cell envelope]
   Genes: PLB2 [YMR006C]

308. PS phospholipase B (1-16:1, 2-18:1), cell envelope (No2)
   2.6168e-07 prot_Q08108 [cytoplasm] + pmet_r_3063 [cell envelope] => H+ [cell envelope] + oleate [cell envelope] + 1-acylglycerophosphoserine (16:1) [cell envelope]
   Genes: PLB3 [YOL011W]

309. PS phospholipase B (1-18:0, 2-18:1), cell envelope (arm)
   H2O + phosphatidyl-L-serine (1-18:0, 2-18:1) => pmet_r_3064  (cell envelope)
   Genes: PLB2 [YMR006C] or PLB3 [YOL011W]

310. PS phospholipase B (1-18:0, 2-18:1), cell envelope (No1)
   2.6168e-07 prot_Q03674 [cytoplasm] + pmet_r_3064 [cell envelope] => H+ [cell envelope] + oleate [cell envelope] + 1-acylglycerophosphoserine (18:0) [cell envelope]
   Genes: PLB2 [YMR006C]

311. PS phospholipase B (1-18:0, 2-18:1), cell envelope (No2)
   2.6168e-07 prot_Q08108 [cytoplasm] + pmet_r_3064 [cell envelope] => H+ [cell envelope] + oleate [cell envelope] + 1-acylglycerophosphoserine (18:0) [cell envelope]
   Genes: PLB3 [YOL011W]

312. PS phospholipase B (1-18:1, 2-18:1), cell envelope (arm)
   H2O + phosphatidyl-L-serine (1-18:1, 2-18:1) => pmet_r_3065  (cell envelope)
   Genes: PLB2 [YMR006C] or PLB3 [YOL011W]

313. PS phospholipase B (1-18:1, 2-18:1), cell envelope (No1)
   2.6168e-07 prot_Q03674 [cytoplasm] + pmet_r_3065 [cell envelope] => H+ [cell envelope] + oleate [cell envelope] + 1-acylglycerophosphoserine (18:1) [cell envelope]
   Genes: PLB2 [YMR006C]

314. PS phospholipase B (1-18:1, 2-18:1), cell envelope (No2)
   2.6168e-07 prot_Q08108 [cytoplasm] + pmet_r_3065 [cell envelope] => H+ [cell envelope] + oleate [cell envelope] + 1-acylglycerophosphoserine (18:1) [cell envelope]
   Genes: PLB3 [YOL011W]

315. PI phospholipase B (1-16:0, 2-16:1), cell envelope (No1)
   1-phosphatidyl-1D-myo-inositol (1-16:0, 2-16:1) [cell envelope] + H2O [cell envelope] + 2.6168e-07 prot_Q08108 [cytoplasm] => H+ [cell envelope] + palmitoleate [cell envelope] + 1-acylglycerophosphoinositol (16:0) [cell envelope]
   Genes: PLB3 [YOL011W]

316. LPI phospholipase B (16:0), cell envelope (No1)
   H2O [cell envelope] + 1-acylglycerophosphoinositol (16:0) [cell envelope] + 2.6168e-07 prot_Q08108 [cytoplasm] => 2 H+ [cell envelope] + palmitate [cell envelope] + 1-(sn-glycero-3-phospho)-1D-myo-inositol [cell envelope]
   Genes: PLB3 [YOL011W]

317. PI phospholipase B (1-16:1, 2-16:1), cell envelope (No1)
   1-phosphatidyl-1D-myo-inositol (1-16:1, 2-16:1) [cell envelope] + H2O [cell envelope] + 2.6168e-07 prot_Q08108 [cytoplasm] => H+ [cell envelope] + palmitoleate [cell envelope] + 1-acylglycerophosphoinositol (16:1) [cell envelope]
   Genes: PLB3 [YOL011W]

318. LPI phospholipase B (16:1), cell envelope (No1)
   H2O [cell envelope] + 1-acylglycerophosphoinositol (16:1) [cell envelope] + 2.6168e-07 prot_Q08108 [cytoplasm] => 2 H+ [cell envelope] + palmitoleate [cell envelope] + 1-(sn-glycero-3-phospho)-1D-myo-inositol [cell envelope]
   Genes: PLB3 [YOL011W]

319. PI phospholipase B (1-18:0, 2-16:1), cell envelope (No1)
   1-phosphatidyl-1D-myo-inositol (1-18:0, 2-16:1) [cell envelope] + H2O [cell envelope] + 2.6168e-07 prot_Q08108 [cytoplasm] => H+ [cell envelope] + palmitoleate [cell envelope] + 1-acylglycerophosphoinositol (18:0) [cell envelope]
   Genes: PLB3 [YOL011W]

320. LPI phospholipase B (18:0), cell envelope (No1)
   H2O [cell envelope] + 1-acylglycerophosphoinositol (18:0) [cell envelope] + 2.6168e-07 prot_Q08108 [cytoplasm] => 2 H+ [cell envelope] + stearate [cell envelope] + 1-(sn-glycero-3-phospho)-1D-myo-inositol [cell envelope]
   Genes: PLB3 [YOL011W]

321. PI phospholipase B (1-18:1, 2-16:1), cell envelope (No1)
   1-phosphatidyl-1D-myo-inositol (1-18:1, 2-16:1) [cell envelope] + H2O [cell envelope] + 2.6168e-07 prot_Q08108 [cytoplasm] => H+ [cell envelope] + palmitoleate [cell envelope] + 1-acylglycerophosphoinositol (18:1) [cell envelope]
   Genes: PLB3 [YOL011W]

322. LPI phospholipase B (18:1), cell envelope (No1)
   H2O [cell envelope] + 1-acylglycerophosphoinositol (18:1) [cell envelope] + 2.6168e-07 prot_Q08108 [cytoplasm] => 2 H+ [cell envelope] + oleate [cell envelope] + 1-(sn-glycero-3-phospho)-1D-myo-inositol [cell envelope]
   Genes: PLB3 [YOL011W]

323. PI phospholipase B (1-16:0, 2-18:1), cell envelope (No1)
   1-phosphatidyl-1D-myo-inositol (1-16:0, 2-18:1) [cell envelope] + H2O [cell envelope] + 2.6168e-07 prot_Q08108 [cytoplasm] => H+ [cell envelope] + oleate [cell envelope] + 1-acylglycerophosphoinositol (16:0) [cell envelope]
   Genes: PLB3 [YOL011W]

324. PI phospholipase B (1-16:1, 2-18:1), cell envelope (No1)
   1-phosphatidyl-1D-myo-inositol (1-16:1, 2-18:1) [cell envelope] + H2O [cell envelope] + 2.6168e-07 prot_Q08108 [cytoplasm] => H+ [cell envelope] + oleate [cell envelope] + 1-acylglycerophosphoinositol (16:1) [cell envelope]
   Genes: PLB3 [YOL011W]

325. PI phospholipase B (1-18:0, 2-18:1), cell envelope (No1)
   1-phosphatidyl-1D-myo-inositol (1-18:0, 2-18:1) [cell envelope] + H2O [cell envelope] + 2.6168e-07 prot_Q08108 [cytoplasm] => H+ [cell envelope] + oleate [cell envelope] + 1-acylglycerophosphoinositol (18:0) [cell envelope]
   Genes: PLB3 [YOL011W]

326. PI phospholipase B (1-18:1, 2-18:1), cell envelope (No1)
   1-phosphatidyl-1D-myo-inositol (1-18:1, 2-18:1) [cell envelope] + H2O [cell envelope] + 2.6168e-07 prot_Q08108 [cytoplasm] => H+ [cell envelope] + oleate [cell envelope] + 1-acylglycerophosphoinositol (18:1) [cell envelope]
   Genes: PLB3 [YOL011W]

327. PC phospholipase D (1-16:0, 2-16:1), cell envelope (No1)
   H+ [cell envelope] + phosphatidylcholine (1-16:0, 2-16:1) [cell envelope] + H2O [cell envelope] + 0.00029869 prot_P36126 [cytoplasm] => choline [cell envelope] + phosphatidate (1-16:0, 2-16:1) [cell envelope]
   Genes: SPO14 [YKR031C]

328. PC phospholipase D (1-16:1, 2-16:1), cell envelope (No1)
   H+ [cell envelope] + H2O [cell envelope] + phosphatidylcholine (1-16:1, 2-16:1) [cell envelope] + 0.00029869 prot_P36126 [cytoplasm] => choline [cell envelope] + phosphatidate (1-16:1, 2-16:1) [cell envelope]
   Genes: SPO14 [YKR031C]

329. PC phospholipase D (1-18:0, 2-16:1), cell envelope (No1)
   H+ [cell envelope] + H2O [cell envelope] + phosphatidylcholine (1-18:0, 2-16:1) [cell envelope] + 0.00029869 prot_P36126 [cytoplasm] => choline [cell envelope] + phosphatidate (1-18:0, 2-16:1) [cell envelope]
   Genes: SPO14 [YKR031C]

330. PC phospholipase D (1-18:1, 2-16:1), cell envelope (No1)
   H+ [cell envelope] + H2O [cell envelope] + phosphatidylcholine (1-18:1, 2-16:1) [cell envelope] + 0.00029869 prot_P36126 [cytoplasm] => choline [cell envelope] + phosphatidate (1-18:1, 2-16:1) [cell envelope]
   Genes: SPO14 [YKR031C]

331. PC phospholipase D (1-16:0, 2-18:1), cell envelope (No1)
   H+ [cell envelope] + H2O [cell envelope] + phosphatidylcholine (1-16:0, 2-18:1) [cell envelope] + 0.00029869 prot_P36126 [cytoplasm] => choline [cell envelope] + phosphatidate (1-16:0, 2-18:1) [cell envelope]
   Genes: SPO14 [YKR031C]

332. PC phospholipase D (1-16:1, 2-18:1), cell envelope (No1)
   H+ [cell envelope] + H2O [cell envelope] + phosphatidylcholine (1-16:1, 2-18:1) [cell envelope] + 0.00029869 prot_P36126 [cytoplasm] => choline [cell envelope] + phosphatidate (1-16:1, 2-18:1) [cell envelope]
   Genes: SPO14 [YKR031C]

333. PC phospholipase D (1-18:0, 2-18:1), cell envelope (No1)
   H+ [cell envelope] + H2O [cell envelope] + phosphatidylcholine (1-18:0, 2-18:1) [cell envelope] + 0.00029869 prot_P36126 [cytoplasm] => choline [cell envelope] + phosphatidate (1-18:0, 2-18:1) [cell envelope]
   Genes: SPO14 [YKR031C]

334. PC phospholipase D (1-18:1, 2-18:1), cell envelope (No1)
   H+ [cell envelope] + H2O [cell envelope] + phosphatidylcholine (1-18:1, 2-18:1) [cell envelope] + 0.00029869 prot_P36126 [cytoplasm] => choline [cell envelope] + phosphatidate (1-18:1, 2-18:1) [cell envelope]
   Genes: SPO14 [YKR031C]

335. DGPP phosphatase (1-16:0, 2-16:1), vacuolar membrane (No1)
   H2O [vacuolar membrane] + 1,2-diacylglycerol 3-diphosphate (1-16:0, 2-16:1) [vacuolar membrane] + 2.8735e-06 prot_Q05521 [cytoplasm] => phosphatidate (1-16:0, 2-16:1) [vacuolar membrane] + phosphate [vacuolar membrane] + 2 H+ [vacuolar membrane]
   Genes: DPP1 [YDR284C]

336. PA phosphatase (1-16:0, 2-16:1), vacuolar membrane (No1)
   phosphatidate (1-16:0, 2-16:1) [vacuolar membrane] + H2O [vacuolar membrane] + 2.8735e-06 prot_Q05521 [cytoplasm] => phosphate [vacuolar membrane] + diglyceride (1-16:0, 2-16:1) [vacuolar membrane] + 2 H+ [vacuolar membrane]
   Genes: DPP1 [YDR284C]

337. DGPP phosphatase (1-16:1, 2-16:1), vacuolar membrane (No1)
   H2O [vacuolar membrane] + 1,2-diacylglycerol 3-diphosphate (1-16:1, 2-16:1) [vacuolar membrane] + 2.8735e-06 prot_Q05521 [cytoplasm] => phosphate [vacuolar membrane] + phosphatidate (1-16:1, 2-16:1) [vacuolar membrane] + 2 H+ [vacuolar membrane]
   Genes: DPP1 [YDR284C]

338. PA phosphatase (1-16:1, 2-16:1), vacuolar membrane (No1)
   H2O [vacuolar membrane] + phosphatidate (1-16:1, 2-16:1) [vacuolar membrane] + 2.8735e-06 prot_Q05521 [cytoplasm] => phosphate [vacuolar membrane] + diglyceride (1-16:1, 2-16:1) [vacuolar membrane] + 2 H+ [vacuolar membrane]
   Genes: DPP1 [YDR284C]

339. DGPP phosphatase (1-18:0, 2-16:1), vacuolar membrane (No1)
   H2O [vacuolar membrane] + 1,2-diacylglycerol 3-diphosphate (1-18:0, 2-16:1) [vacuolar membrane] + 2.8735e-06 prot_Q05521 [cytoplasm] => phosphate [vacuolar membrane] + phosphatidate (1-18:0, 2-16:1) [vacuolar membrane] + 2 H+ [vacuolar membrane]
   Genes: DPP1 [YDR284C]

340. PA phosphatase (1-18:0, 2-16:1), vacuolar membrane (No1)
   H2O [vacuolar membrane] + phosphatidate (1-18:0, 2-16:1) [vacuolar membrane] + 2.8735e-06 prot_Q05521 [cytoplasm] => phosphate [vacuolar membrane] + diglyceride (1-18:0, 2-16:1) [vacuolar membrane] + 2 H+ [vacuolar membrane]
   Genes: DPP1 [YDR284C]

341. DGPP phosphatase (1-18:1, 2-16:1), vacuolar membrane (No1)
   H2O [vacuolar membrane] + 1,2-diacylglycerol 3-diphosphate (1-18:1, 2-16:1) [vacuolar membrane] + 2.8735e-06 prot_Q05521 [cytoplasm] => phosphate [vacuolar membrane] + phosphatidate (1-18:1, 2-16:1) [vacuolar membrane] + 2 H+ [vacuolar membrane]
   Genes: DPP1 [YDR284C]

342. PA phosphatase (1-18:1, 2-16:1), vacuolar membrane (No1)
   H2O [vacuolar membrane] + phosphatidate (1-18:1, 2-16:1) [vacuolar membrane] + 2.8735e-06 prot_Q05521 [cytoplasm] => phosphate [vacuolar membrane] + diglyceride (1-18:1, 2-16:1) [vacuolar membrane] + 2 H+ [vacuolar membrane]
   Genes: DPP1 [YDR284C]

343. DGPP phosphatase (1-16:0, 2-18:1), vacuolar membrane (No1)
   H2O [vacuolar membrane] + 1,2-diacylglycerol 3-diphosphate (1-16:0, 2-18:1) [vacuolar membrane] + 2.8735e-06 prot_Q05521 [cytoplasm] => phosphate [vacuolar membrane] + phosphatidate (1-16:0, 2-18:1) [vacuolar membrane] + 2 H+ [vacuolar membrane]
   Genes: DPP1 [YDR284C]

344. PA phosphatase (1-16:0, 2-18:1), vacuolar membrane (No1)
   H2O [vacuolar membrane] + phosphatidate (1-16:0, 2-18:1) [vacuolar membrane] + 2.8735e-06 prot_Q05521 [cytoplasm] => phosphate [vacuolar membrane] + diglyceride (1-16:0, 2-18:1) [vacuolar membrane] + 2 H+ [vacuolar membrane]
   Genes: DPP1 [YDR284C]

345. DGPP phosphatase (1-16:1, 2-18:1), vacuolar membrane (No1)
   H2O [vacuolar membrane] + 1,2-diacylglycerol 3-diphosphate (1-16:1, 2-18:1) [vacuolar membrane] + 2.8735e-06 prot_Q05521 [cytoplasm] => phosphate [vacuolar membrane] + phosphatidate (1-16:1, 2-18:1) [vacuolar membrane] + 2 H+ [vacuolar membrane]
   Genes: DPP1 [YDR284C]

346. PA phosphatase (1-16:1, 2-18:1), vacuolar membrane (No1)
   H2O [vacuolar membrane] + phosphatidate (1-16:1, 2-18:1) [vacuolar membrane] + 2.8735e-06 prot_Q05521 [cytoplasm] => phosphate [vacuolar membrane] + diglyceride (1-16:1, 2-18:1) [vacuolar membrane] + 2 H+ [vacuolar membrane]
   Genes: DPP1 [YDR284C]

347. DGPP phosphatase (1-18:0, 2-18:1), vacuolar membrane (No1)
   H2O [vacuolar membrane] + 1,2-diacylglycerol 3-diphosphate (1-18:0, 2-18:1) [vacuolar membrane] + 2.8735e-06 prot_Q05521 [cytoplasm] => phosphate [vacuolar membrane] + phosphatidate (1-18:0, 2-18:1) [vacuolar membrane] + 2 H+ [vacuolar membrane]
   Genes: DPP1 [YDR284C]

348. PA phosphatase (1-18:0, 2-18:1), vacuolar membrane (No1)
   H2O [vacuolar membrane] + phosphatidate (1-18:0, 2-18:1) [vacuolar membrane] + 2.8735e-06 prot_Q05521 [cytoplasm] => phosphate [vacuolar membrane] + diglyceride (1-18:0, 2-18:1) [vacuolar membrane] + 2 H+ [vacuolar membrane]
   Genes: DPP1 [YDR284C]

349. DGPP phosphatase (1-18:1, 2-18:1), vacuolar membrane (No1)
   H2O [vacuolar membrane] + 1,2-diacylglycerol 3-diphosphate (1-18:1, 2-18:1) [vacuolar membrane] + 2.8735e-06 prot_Q05521 [cytoplasm] => phosphate [vacuolar membrane] + phosphatidate (1-18:1, 2-18:1) [vacuolar membrane] + 2 H+ [vacuolar membrane]
   Genes: DPP1 [YDR284C]

350. PA phosphatase (1-18:1, 2-18:1), vacuolar membrane (No1)
   H2O [vacuolar membrane] + phosphatidate (1-18:1, 2-18:1) [vacuolar membrane] + 2.8735e-06 prot_Q05521 [cytoplasm] => phosphate [vacuolar membrane] + diglyceride (1-18:1, 2-18:1) [vacuolar membrane] + 2 H+ [vacuolar membrane]
   Genes: DPP1 [YDR284C]

351. lysoPA phosphatase (16:0), vacuolar membrane (No1)
   H2O [vacuolar membrane] + 1-acyl-sn-glycerol 3-phosphate (16:0) [vacuolar membrane] + 2.8735e-06 prot_Q05521 [cytoplasm] => phosphate [vacuolar membrane] + 2 H+ [vacuolar membrane] + 1-monoglyceride (16:0) [vacuolar membrane]
   Genes: DPP1 [YDR284C]

352. lysoPA phosphatase (16:1), vacuolar membrane (No1)
   H2O [vacuolar membrane] + 1-acyl-sn-glycerol 3-phosphate (16:1) [vacuolar membrane] + 2.8735e-06 prot_Q05521 [cytoplasm] => phosphate [vacuolar membrane] + 2 H+ [vacuolar membrane] + 1-monoglyceride (16:1) [vacuolar membrane]
   Genes: DPP1 [YDR284C]

353. lysoPA phosphatase (18:0), vacuolar membrane (No1)
   H2O [vacuolar membrane] + 1-acyl-sn-glycerol 3-phosphate (18:0) [vacuolar membrane] + 2.8735e-06 prot_Q05521 [cytoplasm] => phosphate [vacuolar membrane] + 2 H+ [vacuolar membrane] + 1-monoglyceride (18:0) [vacuolar membrane]
   Genes: DPP1 [YDR284C]

354. lysoPA phosphatase (18:1), vacuolar membrane (No1)
   H2O [vacuolar membrane] + 1-acyl-sn-glycerol 3-phosphate (18:1) [vacuolar membrane] + 2.8735e-06 prot_Q05521 [cytoplasm] => phosphate [vacuolar membrane] + 2 H+ [vacuolar membrane] + 1-monoglyceride (18:1) [vacuolar membrane]
   Genes: DPP1 [YDR284C]

355. TAG lipase (1-16:0, 2-16:1, 3-16:0), lipid particle (arm)
   triglyceride (1-16:0, 2-16:1, 3-16:0) + H2O => pmet_r_3264  (lipid particle)
   Genes: LDH1 [YBR204C] or TGL4 [YKR089C] or TGL3 [YMR313C] or TGL5 [YOR081C] or ATG15 [YCR068W]

356. TAG lipase (1-16:0, 2-16:1, 3-16:0), lipid particle (No1)
   pmet_r_3264 [lipid particle] + 2.2584e-05 prot_P38139 [cytoplasm] => H+ [lipid particle] + palmitate [lipid particle] + diglyceride (1-16:0, 2-16:1) [lipid particle]
   Genes: LDH1 [YBR204C]

357. TAG lipase (1-16:0, 2-16:1, 3-16:0), lipid particle (No2)
   2.2584e-05 prot_P36165 [cytoplasm] + pmet_r_3264 [lipid particle] => H+ [lipid particle] + palmitate [lipid particle] + diglyceride (1-16:0, 2-16:1) [lipid particle]
   Genes: TGL4 [YKR089C]

358. TAG lipase (1-16:0, 2-16:1, 3-16:0), lipid particle (No3)
   pmet_r_3264 [lipid particle] + 2.2584e-05 prot_P40308 [cytoplasm] => H+ [lipid particle] + palmitate [lipid particle] + diglyceride (1-16:0, 2-16:1) [lipid particle]
   Genes: TGL3 [YMR313C]

359. TAG lipase (1-16:0, 2-16:1, 3-16:0), lipid particle (No4)
   2.2584e-05 prot_Q12043 [cytoplasm] + pmet_r_3264 [lipid particle] => H+ [lipid particle] + palmitate [lipid particle] + diglyceride (1-16:0, 2-16:1) [lipid particle]
   Genes: TGL5 [YOR081C]